Triacylglycerol degradation in Rattus norvegicus

Class: Glycerolipid metabolism. Proteins placed by automatic annotation (unreviewed entries).

Member: triacylglycerol lipase (EC 3.1.1.3); hormone-sensitive lipase (EC 3.1.1.79). Genes: Lipe (A0A8I6GLP7)
  a triacylglycerol + H2O = a diacylglycerol + a fatty acid + H(+) [RHEA:12044]
  1-(9Z-octadecenoyl)-glycerol + H2O = glycerol + (9Z)-octadecenoate + H(+) [RHEA:38487]
  1,2,3-tri-(9Z-octadecenoyl)-glycerol + H2O = di-(9Z)-octadecenoylglycerol + (9Z)-octadecenoate + H(+) [RHEA:38575]
  1,2-di-(9Z-octadecenoyl)-glycerol + (9Z)-octadecenoate + H(+) = 1,2,3-tri-(9Z-octadecenoyl)-glycerol + H2O [RHEA:38379]
  2-(9Z-octadecenoyl)-glycerol + H2O = glycerol + (9Z)-octadecenoate + H(+) [RHEA:38491]
  2-(5Z,8Z,11Z,14Z-eicosatetraenoyl)-glycerol + H2O = glycerol + (5Z,8Z,11Z,14Z)-eicosatetraenoate + H(+) [RHEA:26132]
  a monoacylglycerol + H2O = glycerol + a fatty acid + H(+) [RHEA:15245]
  2,3-di-(9Z)-octadecenoyl-sn-glycerol + H2O = 2-(9Z-octadecenoyl)-glycerol + (9Z)-octadecenoate + H(+) [RHEA:38383]
  1,2-di-(9Z-octadecenoyl)-glycerol + H2O = 2-(9Z-octadecenoyl)-glycerol + (9Z)-octadecenoate + H(+) [RHEA:38659]
  cholesteryl (9Z-octadecenoate) + H2O = cholesterol + (9Z)-octadecenoate + H(+) [RHEA:33875]
  1-O-hexadecyl-2-acetyl-sn-glycerol + H2O = 1-O-hexadecyl-sn-glycerol + acetate + H(+) [RHEA:38563]
  a diacylglycerol + H2O = a monoacylglycerol + a fatty acid + H(+) [RHEA:32731]
  1,3-di-(9Z-octadecenoyl)-glycerol + H2O = 1-(9Z-octadecenoyl)-glycerol + (9Z)-octadecenoate + H(+) [RHEA:39939]
  1,2-di-(9Z-octadecenoyl)-sn-glycerol + H2O = (9Z-octadecenoyl)-glycerol + (9Z)-octadecenoate + H(+) [RHEA:39935]
  1,2-di-(9Z-octadecenoyl)-glycerol + H2O = (9Z-octadecenoyl)-glycerol + (9Z)-octadecenoate + H(+) [RHEA:38455]
  all-trans-retinyl hexadecanoate + H2O = all-trans-retinol + hexadecanoate + H(+) [RHEA:13933]
Member: triacylglycerol lipase (EC 3.1.1.3); hormone-sensitive lipase (EC 3.1.1.79). Genes: Lipe (G3V8R5)
  a triacylglycerol + H2O = a diacylglycerol + a fatty acid + H(+) [RHEA:12044]
  1-(9Z-octadecenoyl)-glycerol + H2O = glycerol + (9Z)-octadecenoate + H(+) [RHEA:38487]
  1,2,3-tri-(9Z-octadecenoyl)-glycerol + H2O = di-(9Z)-octadecenoylglycerol + (9Z)-octadecenoate + H(+) [RHEA:38575]
  2-(9Z-octadecenoyl)-glycerol + H2O = glycerol + (9Z)-octadecenoate + H(+) [RHEA:38491]
  1,2-di-(9Z-octadecenoyl)-glycerol + (9Z)-octadecenoate + H(+) = 1,2,3-tri-(9Z-octadecenoyl)-glycerol + H2O [RHEA:38379]
  2-(5Z,8Z,11Z,14Z-eicosatetraenoyl)-glycerol + H2O = glycerol + (5Z,8Z,11Z,14Z)-eicosatetraenoate + H(+) [RHEA:26132]
  1,2-di-(9Z-octadecenoyl)-glycerol + H2O = (9Z-octadecenoyl)-glycerol + (9Z)-octadecenoate + H(+) [RHEA:38455]
  cholesteryl (9Z-octadecenoate) + H2O = cholesterol + (9Z)-octadecenoate + H(+) [RHEA:33875]
  2,3-di-(9Z)-octadecenoyl-sn-glycerol + H2O = 2-(9Z-octadecenoyl)-glycerol + (9Z)-octadecenoate + H(+) [RHEA:38383]
  1,2-di-(9Z-octadecenoyl)-glycerol + H2O = 2-(9Z-octadecenoyl)-glycerol + (9Z)-octadecenoate + H(+) [RHEA:38659]
  a monoacylglycerol + H2O = glycerol + a fatty acid + H(+) [RHEA:15245]
  1-O-hexadecyl-2-acetyl-sn-glycerol + H2O = 1-O-hexadecyl-sn-glycerol + acetate + H(+) [RHEA:38563]
  1,3-di-(9Z-octadecenoyl)-glycerol + H2O = 1-(9Z-octadecenoyl)-glycerol + (9Z)-octadecenoate + H(+) [RHEA:39939]
  1,2-di-(9Z-octadecenoyl)-sn-glycerol + H2O = (9Z-octadecenoyl)-glycerol + (9Z)-octadecenoate + H(+) [RHEA:39935]
  a diacylglycerol + H2O = a monoacylglycerol + a fatty acid + H(+) [RHEA:32731]
  all-trans-retinyl hexadecanoate + H2O = all-trans-retinol + hexadecanoate + H(+) [RHEA:13933]
